AMP biosynthesis via de novo pathway in Cryobacterium fucosi

Class: Purine metabolism. Proteins placed by automatic annotation (unreviewed entries).

Sub-pathway: AMP from IMP
Step 1 of 2: adenylosuccinate synthase (EC 6.3.4.4). Genes: purA (E3T48_12200, A0A4R9B482)
  IMP + L-aspartate + GTP = N(6)-(1,2-dicarboxyethyl)-AMP + GDP + phosphate + 2 H(+) [RHEA:15753]
